Riboflavin biosynthesis in Pengzhenrongella sicca

Class: Cofactor biosynthesis. Proteins placed by automatic annotation (unreviewed entries).

Sub-pathway: 2-hydroxy-3-oxobutyl phosphate from D-ribulose 5-phosphate
Step 1 of 1: 3,4-dihydroxy-2-butanone-4-phosphate synthase (EC 4.1.99.12); GTP cyclohydrolase II (EC 3.5.4.25). Genes: ribB (J4E96_10345, A0A8A4ZB62)
  D-ribulose 5-phosphate = (2S)-2-hydroxy-3-oxobutyl phosphate + formate + H(+) [RHEA:18457]
  GTP + 4 H2O = 2,5-diamino-6-hydroxy-4-(5-phosphoribosylamino)-pyrimidine + formate + 2 phosphate + 3 H(+) [RHEA:23704]

Sub-pathway: 5-amino-6-(D-ribitylamino)uracil from GTP
Step 2 of 4: diaminohydroxyphosphoribosylaminopyrimidine deaminase (EC 3.5.4.26); 5-amino-6-(5-phosphoribosylamino)uracil reductase (EC 1.1.1.193). Genes: ribD (J4E96_10335, A0A8A4ZI03)
  2,5-diamino-6-hydroxy-4-(5-phosphoribosylamino)-pyrimidine + H2O + H(+) = 5-amino-6-(5-phospho-D-ribosylamino)uracil + NH4(+) [RHEA:21868]
  5-amino-6-(5-phospho-D-ribitylamino)uracil + NADP(+) = 5-amino-6-(5-phospho-D-ribosylamino)uracil + NADPH + H(+) [RHEA:17845]

Sub-pathway: riboflavin from 2-hydroxy-3-oxobutyl phosphate and 5-amino-6-(D-ribitylamino)uracil
Step 1 of 2: 6,7-dimethyl-8-ribityllumazine synthase (EC 2.5.1.78). Genes: ribH (J4E96_10350, A0A8A4ZBG2)
  (2S)-2-hydroxy-3-oxobutyl phosphate + 5-amino-6-(D-ribitylamino)uracil = 6,7-dimethyl-8-(1-D-ribityl)lumazine + phosphate + 2 H2O + H(+) [RHEA:26152]
